# Starch and sucrose metabolism - Psychrobacter raelei
KEGG pathway prae00500
Organism: Psychrobacter raelei (Prokaryotes > Bacteria > other Gammaproteobacteria > Psychrobacter)
Genes are placed on KEGG's reference pathway by orthology. The organism may not use every step.
Only part of this genome's gene assignments is listed here.
Class: Metabolism > Carbohydrate metabolism

Reactions
D-Glucose 6-phosphate <=> D-Fructose 6-phosphate (R00771, EC 5.3.1.9). Catalysed by glucose-6-phosphate isomerase: pgi (MN210_01830).
